Cell cycle organisation > DNA replication > elongation > DNA polymerase delta complex > component POLD1
Zea mays, MapMan bin assignment (PLAZA 5.0)

Identifier: 13.2.3.2.1
Parent bin: Cell cycle organisation > DNA replication > elongation > DNA polymerase delta complex

Genes assigned to this bin (1):
- LOC103654581 (DNA polymerase delta catalytic subunit)
